MapMan bin: Lipid metabolism > lipid degradation > fatty acid degradation > auxiliary degradation activities > dodecenoyl-CoA isomerase
Species: Saccharum spontaneum
Database: MapMan bin assignment (PLAZA 5.0)
Identifier: 5.7.3.5.1
Parent bin: Lipid metabolism > lipid degradation > fatty acid degradation > auxiliary degradation activities

Genes assigned to this bin (5):
- Sspon.03G0036940-2C
- Sspon.03G0036930-1B
- Sspon.03G0036950-2C
- Sspon.03G0036950-1B
- Sspon.03G0036940-1B
